Organism: Crocosphaera subtropica ATCC 51142, genome GCF_000017845.1 (Cyanobacteriota); 6 of 9 orthologous groups of one pathway present.

- SecA, Preprotein translocase subunit SecA (COG0653): CCE_RS09205 (WP_009545749.1, 933 aa)
- SecE, Preprotein translocase subunit SecE (COG0690): CCE_RS01075 (WP_008277360.1, 75 aa)
- SecY, Preprotein translocase subunit SecY (COG0201): CCE_RS19055 (WP_009543879.1, 438 aa)
- Srp, Signal recognition particle GTPase Srp/Ffh (COG0541): CCE_RS16395 (WP_009545358.1, 489 aa)
- FtsY, Signal recognition particle GTPase FtsY (COG0552): CCE_RS18555 (WP_009547239.1, 464 aa)
- YidC, Membrane protein insertase Oxa1/YidC/SpoIIIJ (COG0706): CCE_RS06435 (WP_009544181.1, 378 aa)
Not found in this genome: SecB (COG1952), SecG (COG1314), Oxa1 (COG1422)

Pathway or system: Sec pathway.
